Carbohydrate-active enzymes of one genome, by CAZy family (locus or protein name [GenBank protein]).
Glycoside Hydrolases (GH) in 64 proteins; GlycosylTransferases (GT) in 48 proteins; Polysaccharide Lyases (PL) in 1 proteins; Carbohydrate Esterases (CE) in 3 proteins; Carbohydrate-Binding Modules (CBM) in 12 proteins

GH1 (6): G4U62_09765 [QWR80775.1]; G4U62_13135 (AscB) [QWR81384.1]; G4U62_02850 [QWR79538.1]; G4U62_13130 [QWR81383.1]; G4U62_10010 [QWR80819.1]; G4U62_15440 [QWR81806.1]
GH2 (2): G4U62_01250 [QWR79249.1]; G4U62_16595 [QWR82920.1]
GH3 (3): G4U62_14435 (NagZ) [QWR81622.1]; G4U62_12980 (BglX) [QWR81356.1]; G4U62_15005 [QWR81733.1]
GH4 (3): G4U62_11155 [QWR82870.1]; G4U62_06400 [QWR80185.1]; G4U62_14965 [QWR81725.1]
GH8 (1): G4U62_05100 (BcsZ) [QWR79954.1]
GH13 (6): G4U62_20530 [QWR82732.1]; G4U62_20525 [QWR82731.1]; G4U62_08845 (TreC) [QWR80606.1]; G4U62_16080 [QWR81927.1]; G4U62_05340 [QWR79997.1]; G4U62_21205 (TreY) [QWR83055.1]
GH15 (1): G4U62_01200 [QWR79241.1]
GH18+CBM5 (1): G4U62_02430 [QWR79461.1]
GH19 (2): G4U62_16205 [QWR81946.1]; G4U62_16970 [QWR82089.1]
GH19+CBM73 (1): G4U62_01665 [QWR79320.1]
GH20 (1): G4U62_20275 [QWR82689.1]
GH23 (3): G4U62_09080 (MltC) [QWR82849.1]; G4U62_02570 (SltY) [QWR79487.1]; G4U62_18245 (EmtA) [QWR82318.1]
GH23+CBM50+CBM50 (1): G4U62_01535 (MltD) [QWR79299.1]
GH24 (2): G4U62_03095 [QWR79578.1]; G4U62_12440 [QWR81251.1]
GH31 (3): G4U62_05920 [QWR80098.1]; G4U62_13295 [QWR81414.1]; G4U62_05350 (YicI) [QWR79999.1]
GH32 (1): G4U62_03440 [QWR79644.1]
GH36 (1): G4U62_06860 [QWR80262.1]
GH37 (2): G4U62_16600 (TreF) [QWR82021.1]; G4U62_18225 (TreA) [QWR82314.1]
GH38 (2): G4U62_02360 [QWR79448.1]; G4U62_20075 (MngB) [QWR82653.1]
GH42 (1): G4U62_02905 [QWR79548.1]
GH43 (1): G4U62_02000 [QWR79381.1]
GH51 (1): G4U62_15800 [QWR81874.1]
GH53 (1): G4U62_02910 [QWR79549.1]
GH65 (1): G4U62_17560 [QWR82197.1]
GH73 (1): G4U62_14295 (FlgJ) [QWR81595.1]
GH77 (1): G4U62_04695 (MalQ) [QWR79876.1]
GH102 (1): G4U62_10145 (MltA) [QWR80843.1]
GH103 (1): G4U62_10455 (MltB) [QWR80903.1]
GH105 (1): G4U62_18775 [QWR82421.1]
GH108 (1): G4U62_02440 [QWR79463.1]
GH127 (1): G4U62_06775 [QWR80249.1]
GH186 (2): G4U62_14145 (MdoG) [QWR82905.1]; G4U62_17225 [QWR82133.1]
GHnc (3): G4U62_06415 [QWR80188.1]; G4U62_05335 [QWR79996.1]; G4U62_14385 (YceG) [QWR81613.1]
GT1 (1): G4U62_09165 [QWR80668.1]
GT2 (15): G4U62_19515 [QWR82548.1]; G4U62_05535 [QWR80028.1]; G4U62_05720 [QWR80062.1]; G4U62_05650 [QWR80049.1]; G4U62_15900 [QWR81892.1]; G4U62_19525 [QWR82550.1]; G4U62_19670 (WcaA) [QWR82578.1]; G4U62_16990 [QWR82093.1]; G4U62_15880 [QWR81889.1]; G4U62_05110 (BcsA) [QWR79956.1]; G4U62_02605 [QWR79493.1]; G4U62_14150 (MdoH) [QWR81566.1]; G4U62_05700 [QWR80058.1]; G4U62_16565 [QWR82015.1]; G4U62_19650 (WcaE) [QWR82575.1]
GT4 (6): G4U62_05690 [QWR80057.1]; G4U62_19595 (WcaL) [QWR82564.1]; G4U62_19660 (WcaC) [QWR82577.1]; G4U62_05685 [QWR80056.1]; G4U62_19520 [QWR82549.1]; G4U62_19625 (WcaI) [QWR82570.1]
GT5 (1): G4U62_04745 (GlgA) [QWR79885.1]
GT9 (3): G4U62_05680 (RfaQ) [QWR80055.1]; G4U62_05670 (RfaF) [QWR80053.1]; G4U62_05675 (RfaC) [QWR80054.1]
GT19 (1): G4U62_01685 (LpxB) [QWR79324.1]
GT20 (1): G4U62_18885 (OtsA) [QWR82442.1]
GT26 (1): G4U62_07285 (RffM) [QWR80335.1]
GT28 (1): G4U62_02100 (MurG) [QWR79399.1]
GT30 (1): G4U62_05715 (WaaA) [QWR80061.1]
GT35 (2): G4U62_04740 (GlgP) [QWR79884.1]; G4U62_04700 (MalP) [QWR79877.1]
GT41 (1): G4U62_19090 [QWR82478.1]
GT51 (4): G4U62_04595 (MrcA) [QWR79856.1]; G4U62_01835 (MrcB) [QWR79353.1]; G4U62_03785 (MtgA) [QWR79708.1]; G4U62_11170 (PbpC) [QWR81024.1]
GT56 (1): G4U62_07275 [QWR80333.1]
GT60 (1): G4U62_00095 [QWR79033.1]
GT107+GT107 (1): G4U62_02590 [QWR79490.1]
GT112 (1): G4U62_15080 [QWR81747.1]
GT119 (2): G4U62_20450 (MrdB) [QWR82717.1]; G4U62_02105 (FtsW) [QWR79400.1]
GT120 (1): G4U62_07280 (WzyE) [QWR80334.1]
GT121 (1): G4U62_08700 [QWR82847.1]
GT132 (1): G4U62_19530 [QWR82551.1]
GTnc (1): G4U62_16225 [QWR81950.1]
PL22 (1): G4U62_09945 [QWR80806.1]
CE8 (1): G4U62_19900 [QWR82624.1]
CE9 (1): G4U62_20305 (NagA) [QWR82695.1]
CE11 (1): G4U62_02070 (LpxC) [QWR79393.1]
CBM34+GH13 (1): G4U62_00895 (MalZ) [QWR79181.1]
CBM48+GH13 (3): G4U62_21210 (TreZ) [QWR83056.1]; G4U62_21200 (GlgX) [QWR83054.1]; G4U62_04755 (GlgX) [QWR82807.1]
CBM50 (4): G4U62_18650 (MepM) [QWR82398.1]; G4U62_09830 [QWR80786.1]; G4U62_18725 (LysM) [QWR82411.1]; G4U62_10375 (NlpD) [QWR80888.1]
CBMnc+GH13 (1): G4U62_04760 (GlgB) [QWR79887.1]

Together, these records describe Cronobacter sakazakii C79.